Pantothenate and CoA biosynthesis - Moniliophthora perniciosa
KEGG pathway mpr00770
Organism: Moniliophthora perniciosa (Eukaryotes > Fungi > Basidiomycetes > Agaricomycetes)
The steps and any description are KEGG's general ones. This genome's genes are matched to them by orthology.
Class: Metabolism > Metabolism of cofactors and vitamins

[Pantothenate biosynthesis, 2-oxoisovalerate/spermine => pantothenate (module M00913, partly present)]
1) 3-Methyl-2-oxobutanoic acid => 2-Dehydropantoate. 5,10-Methylenetetrahydrofolate + 3-Methyl-2-oxobutanoic acid + H2O <=> Tetrahydrofolate + 2-Dehydropantoate (R01226, EC 2.1.2.11). Catalysed by 3-methyl-2-oxobutanoate hydroxymethyltransferase: MPER_10453.
2) 2-Dehydropantoate <=> (R)-Pantoate. (R)-Pantoate + NADP+ <=> 2-Dehydropantoate + NADPH + H+ (R02472, EC 1.1.1.169). Catalysed by 2-dehydropantoate 2-reductase: MPER_02735, MPER_06695.
3) New starting compound: Spermine => 3-Aminopropanal. Reaction R09076. No gene is listed for this step.
4) 3-Aminopropanal => beta-Alanine. 3-Aminopropanal + NAD+ + H2O <=> beta-Alanine + NADH + H+ (R00904, EC 1.2.1.3). Catalysed by aldehyde dehydrogenase (NAD+): MPER_03163, MPER_07904, MPER_11178.
5) (R)-Pantoate + beta-Alanine => Pantothenate. ATP + (R)-Pantoate + beta-Alanine <=> AMP + Diphosphate + Pantothenate (R02473, EC 6.3.2.1). Catalysed by pantoate--beta-alanine ligase: MPER_03525.

[Further reactions]
  Pantetheine 4'-phosphate <=> Dephospho-CoA. ATP + Pantetheine 4'-phosphate <=> Diphosphate + Dephospho-CoA (R03035, EC 2.7.7.3). Catalysed by pantetheine-phosphate adenylyltransferase: MPER_00659.
  CoA + Apo-[acyl-carrier protein] => Acyl-carrier protein + Adenosine 3',5'-bisphosphate. CoA + Apo-[acyl-carrier protein] <=> Adenosine 3',5'-bisphosphate + Acyl-carrier protein (R01625, EC 2.7.8.-). Catalysed by 4'-phosphopantetheinyl transferase: MPER_11841.
  (S)-2-Acetolactate => (R)-2,3-Dihydroxy-3-methylbutanoate. (R)-2,3-Dihydroxy-3-methylbutanoate + NADP+ <=> (S)-2-Acetolactate + NADPH + H+ (R04439, EC 1.1.1.86). Catalysed by ketol-acid reductoisomerase: MPER_08942, MPER_11469.

[Compounds on the reference map, across all species]
CoA; Pyruvate; L-Aspartate; Adenosine 3',5'-bisphosphate; L-Cysteine; beta-Alanine; Uracil; 3-Methyl-2-oxobutanoic acid; L-Valine; Acyl-carrier protein; 5,6-Dihydrouracil; (R)-Pantoate; Spermine; Pantetheine; Pantothenate; Dephospho-CoA; 2-Dehydropantoate; (R)-4-Dehydropantoate; (R)-3,3-Dimethylmalate; Pantetheine 4'-phosphate; 3-Ureidopropionate; D-4'-Phosphopantothenate; Apo-[acyl-carrier protein]; N-((R)-Pantothenoyl)-L-cysteine; (R)-2,3-Dihydroxy-3-methylbutanoate; (R)-4'-Phosphopantothenoyl-L-cysteine; 3-Aminopropanal; Pantothenol; (S)-2-Acetolactate; (R)-4-Phosphopantoate

[Related pathways]
  Glycolysis / Gluconeogenesis; Pyrimidine metabolism; Alanine, aspartate and glutamate metabolism; Cysteine and methionine metabolism; Arginine and proline metabolism; beta-Alanine metabolism; Propanoate metabolism
